Gluconeogenesis in Martinezella jaguaris

Class: Carbohydrate biosynthesis. Proteins placed by automatic annotation (unreviewed entries).

Member: glucose-6-phosphate isomerase (EC 5.3.1.9). Genes: pgi (CCGE525_03495, A0A387FQB8)
  alpha-D-glucose 6-phosphate = beta-D-fructose 6-phosphate [RHEA:11816]
Member: triose-phosphate isomerase (EC 5.3.1.1). Genes: tpiA (CCGE525_10665, A0A387FK26), tpiA (CCGE525_27225, A0A387FT84), CCGE525_32080 (A0A387FW04)
  D-glyceraldehyde 3-phosphate = dihydroxyacetone phosphate [RHEA:18585]
Member: phosphoenolpyruvate carboxykinase (ATP) (EC 4.1.1.49). Genes: pckA (CCGE525_00210, A0A387FN49)
  oxaloacetate + ATP = phosphoenolpyruvate + ADP + CO2 [RHEA:18617]
Member: pyruvate carboxylase (EC 6.4.1.1). Genes: pyc (CCGE525_21515, A0A387FRN1)
  hydrogencarbonate + pyruvate + ATP = oxaloacetate + ADP + phosphate + H(+) [RHEA:20844]
